Pathway: beta-Alanine metabolism - Echinicola vietnamensis
KEGG pathway evi00410
Organism: Echinicola vietnamensis (Prokaryotes > Bacteria > Bacteroidota > Echinicola)
The steps and any description are KEGG's general ones. This genome's genes are matched to them by orthology.
Class: Metabolism > Metabolism of other amino acids

Reactions:
- beta-Alanine => Pantothenate. ATP + (R)-Pantoate + beta-Alanine <=> AMP + Diphosphate + Pantothenate (R02473, EC 6.3.2.1). Catalysed by pantoate--beta-alanine ligase: Echvi_1527.
- L-Aspartate => beta-Alanine. L-Aspartate <=> beta-Alanine + CO2 (R00489, EC 4.1.1.11). Catalysed by aspartate 1-decarboxylase: Echvi_1528; tyrosine decarboxylase / aspartate 1-decarboxylase: Echvi_1144.
- 3-Aminopropanal => beta-Alanine. 3-Aminopropanal + NAD+ + H2O <=> beta-Alanine + NADH + H+ (R00904, EC 1.2.1.3). Catalysed by aldehyde dehydrogenase (NAD+): Echvi_1497.
- 4-Aminobutyraldehyde => 4-Aminobutanoate. 4-Aminobutyraldehyde + NAD+ + H2O <=> 4-Aminobutanoate + NADH + H+ (R02549, EC 1.2.1.3). Catalysed by aldehyde dehydrogenase (NAD+): Echvi_1497.
